Photosynthesis > photophosphorylation > cytochrome b6/f complex > component PetM/VII
Trochodendron aralioides, MapMan bin assignment (PLAZA 5.0)

Identifier: 1.1.2.7
Parent bin: Photosynthesis > photophosphorylation > cytochrome b6/f complex

Genes assigned to this bin (2):
- TAR625G0696
- TAR376G0986
